A KEGG organism pathway
Organism: Streptomyces bungoensis E-12
Genes are placed on KEGG's reference pathway by orthology. The organism may not use every step.
Only part of this genome's gene assignments is listed here.

## Reactions
  trans-3-Chloro-2-propene-1-ol => trans-3-Chloroallyl aldehyde. trans-3-Chloro-2-propene-1-ol + NAD+ <=> trans-3-Chloroallyl aldehyde + NADH + H+ (R05233, EC 1.1.1.1). Catalysed by acetaldehyde dehydrogenase / alcohol dehydrogenase: adhE (ACETH9_09310).
  cis-3-Chloro-2-propene-1-ol => cis-3-Chloroallyl aldehyde. cis-3-Chloro-2-propene-1-ol + NAD+ <=> cis-3-Chloroallyl aldehyde + NADH + H+ (R05234, EC 1.1.1.1). Catalysed by acetaldehyde dehydrogenase / alcohol dehydrogenase: adhE.

Name of this pathway: Chloroalkane and chloroalkene degradation - Streptomyces bungoensis E-12
KEGG pathway sbun00625
Class: Metabolism > Xenobiotics biodegradation and metabolism
